Predicted complex ATG3-MAP1LC3B2
Organism: Homo sapiens
Complex Portal accession: CPX-17984

Components:
1. MAP1LC3B2 (Microtubule-associated protein 1 light chain 3 beta 2, UniProt A6NCE7)
2. ATG3 (Ubiquitin-like-conjugating enzyme ATG3, UniProt Q9NT62)

hu.MAP: huMAP3_01057.1
Evidence: machine learning method evidence used in automatic assertion (ECO:0008004)